CTP biosynthesis via de novo pathway in Mycolicibacterium chlorophenolicum

Class: Pyrimidine metabolism. Proteins placed by automatic annotation (unreviewed entries).

Sub-pathway: UDP from UMP (UMPK route)
Step 1 of 1: UMP kinase (EC 2.7.4.22). Genes: pyrH (MCHLDSM_02411, A0A0J6W9C7)
  UMP + ATP = UDP + ADP [RHEA:24400]

Sub-pathway: CTP from UDP
Step 2 of 2: CTP synthase (glutamine hydrolyzing) (EC 6.3.4.2). Genes: pyrG (MCHLDSM_01474, A0A0J6ZC92)
  UTP + L-glutamine + ATP + H2O = CTP + L-glutamate + ADP + phosphate + 2 H(+) [RHEA:26426]
  L-glutamine + H2O = L-glutamate + NH4(+) [RHEA:15889]
  UTP + NH4(+) + ATP = CTP + ADP + phosphate + 2 H(+) [RHEA:16597]
